Organism: Streptomyces aurantiacus. Proteins placed by automatic annotation (unreviewed entries).

Sub-pathway: cob(II)yrinate a,c-diamide from precorrin-2 (aerobic route)
Step 9 of 10: hydrogenobyrinic acid a,c-diamide synthase (glutamine-hydrolyzing) (EC 6.3.5.9). Genes: cobB (GCM10017557_64070, A0A7G1P844)
  hydrogenobyrinate + 2 L-glutamine + 2 ATP + 2 H2O = hydrogenobyrinate a,c-diamide + 2 L-glutamate + 2 ADP + 2 phosphate + 2 H(+) [RHEA:12544]

Sub-pathway: cob(II)yrinate a,c-diamide from sirohydrochlorin (anaerobic route)
Step 6 of 10: cobalt-precorrin-5B (C(1))-methyltransferase (EC 2.1.1.195). Genes: cbiD (GCM10017557_05190, A0A7G1NVE4)
  Co-precorrin-5B + S-adenosyl-L-methionine = Co-precorrin-6A + S-adenosyl-L-homocysteine [RHEA:26285]

Sub-pathway: adenosylcobalamin from cob(II)yrinate a,c-diamide
Step 2 of 7: corrinoid adenosyltransferase (EC 2.5.1.17). Genes: GCM10017557_25360 (A0A7G1P1I9)
  2 cob(II)alamin + reduced [electron-transfer flavoprotein] + 2 ATP = 2 adenosylcob(III)alamin + 2 triphosphate + oxidized [electron-transfer flavoprotein] + 3 H(+) [RHEA:28671]
  2 cob(II)yrinate a,c diamide + reduced [electron-transfer flavoprotein] + 2 ATP = 2 adenosylcob(III)yrinate a,c-diamide + 2 triphosphate + oxidized [electron-transfer flavoprotein] + 3 H(+) [RHEA:11528]
Step 5 of 7: adenosylcobinamide-phosphate guanylyltransferase (EC 2.7.7.62); adenosylcobinamide kinase (EC 2.7.1.156). Genes: GCM10017557_60280 (A0A7G1P7D7)
  adenosylcob(III)inamide phosphate + GTP + H(+) = adenosylcob(III)inamide-GDP + diphosphate [RHEA:22712]
  adenosylcob(III)inamide + GTP = adenosylcob(III)inamide phosphate + GDP + H(+) [RHEA:15765]
  adenosylcob(III)inamide + ATP = adenosylcob(III)inamide phosphate + ADP + H(+) [RHEA:15769]
Step 7 of 7: adenosylcobinamide-GDP ribazoletransferase (EC 2.7.8.26). Genes: cobS (GCM10017557_60240, A0A7G1PDM1)
  alpha-ribazole 5'-phosphate + adenosylcob(III)inamide-GDP = adenosylcob(III)alamin 5'-phosphate + GMP + H(+) [RHEA:23560]
  alpha-ribazole + adenosylcob(III)inamide-GDP = adenosylcob(III)alamin + GMP + H(+) [RHEA:16049]

Not placed at a step:
Other members. Genes: cbiN (GCM10017557_06470, A0A7G1NRA9), GCM10017557_05180 (A0A7G1NS41), cobL (GCM10017557_05210, A0A7G1NSV3), cobM (GCM10017557_05200, A0A7G1NT76), cobH (GCM10017557_05130, A0A7G1NVH5), cbiM (GCM10017557_06460, A0A7G1NW26), GCM10017557_05140 (A0A7G1NXK7), cobD (GCM10017557_64110, A0A7G1P904), cobQ (GCM10017557_64100, A0A7G1PAI8), GCM10017557_67690 (A0A7G1PE47)

Pathway: adenosylcobalamin biosynthesis (cofactor biosynthesis) in Streptomyces aurantiacus.
